L-kynurenine degradation in Streptomyces inhibens

Class: Amino-acid degradation. Proteins placed by automatic annotation (unreviewed entries).

Sub-pathway: L-alanine and anthranilate from L-kynurenine
Step 1 of 1: kynureninase (EC 3.7.1.3). Genes: kynU (DY245_22690, A0A371Q0J6)
  L-kynurenine + H2O = anthranilate + L-alanine + H(+) [RHEA:16813]
  3-hydroxy-L-kynurenine + H2O = 3-hydroxyanthranilate + L-alanine + H(+) [RHEA:25143]
Step 1 of 1: kynureninase (EC 3.7.1.3). Genes: DY245_19800 (A0A371Q1W8)
  3-hydroxy-L-kynurenine + H2O = 3-hydroxyanthranilate + L-alanine + H(+) [RHEA:25143]
  L-kynurenine + H2O = anthranilate + L-alanine + H(+) [RHEA:16813]
